498199.7 (emmamglass/ProbioticsAndWomensHealth): Primary bile acid biosynthesis
Organism: Dietzia cercidiphylli
9 reactions and 4 genes.
The model file names no subsystems; reactions are grouped by the subsystem or pathway that their identifiers have in BiGG, VMH, KEGG or MetaCyc, so a group may be only a fragment of its pathway.
Gene identifiers with a prefix, such as psuu:Psuf_000870, appear to be sequence matches in KEGG and can belong to other species.

- (25R)-3alpha,7alpha-Dihydroxy-5beta-cholestanoyl-CoA <=> (25S)-3alpha,7alpha-Dihydroxy-5beta-cholestanoyl-CoA in the cytosol. 3alpha,7alpha-dihydroxy-5beta-cholestanoyl-CoA 25-epimerase (EC 5.1.99.4), encoded by psuu:Psuf_000870 or dpc:A6048_14880.
- (25R)-3alpha,7alpha,12alpha-Trihydroxy-5beta-cholestan-26-oyl-CoA <=> (25S)-3alpha,7alpha,12alpha-Trihydroxy-5beta-cholestan-26-oyl-CoA in the cytosol. 3alpha,7alpha,12alpha-trihydroxy-5beta-cholestan-26-oyl-CoA25-epimerase (EC 5.1.99.4), encoded by psuu:Psuf_000870 or dpc:A6048_14880.
- 3alpha,7alpha-Dihydroxy-5beta-cholest-24-enoyl-CoA + H2O <=> 3alpha,7alpha,24-Trihydroxy-5beta-cholestanoyl-CoA in the cytosol. 3Alpha,7Alpha,24-Trihydroxy-5Beta-Cholestanoyl-Coa Hydro-Lyase [3Alpha,7Alpha-Dihydroxy-5Beta-Cholest-24-Enoyl-Coa-Forming] (EC 4.2.1.107), encoded by pcay:FRD00_09620.
- (24R,25R)-3alpha,7alpha,12alpha,24-Tetrahydroxy-5beta-cholestan-26- oyl-CoA <=> 3alpha,7alpha,12alpha-Trihydroxy-5beta-cholest-24-enoyl-CoA + H2O in the cytosol. (24R,25R)-3alpha,7alpha,12alpha,24-tetrahydroxy-5beta-cholestanoyl-CoA hydro-lyase (EC 4.2.1.107), encoded by pcay:FRD00_09620.
- NAD + (24R,25R)-3alpha,7alpha,12alpha,24-Tetrahydroxy-5beta-cholestan-26- oyl-CoA <=> 3alpha,7alpha,12alpha-Trihydroxy-5beta-24-oxocholestanoyl-CoA + NADH + H+ in the cytosol. 3alpha,7alpha,12alpha,24-tetrahydroxy-5beta-cholestanoyl-CoA:NAD+ oxidoreductase (EC 1.1.1.35), encoded by pcay:FRD00_09620.
- Glycochenodeoxycholate + H2O <=> Chenodiol + Glycine in the cytosol. Glycochenodeoxycholate amidohydrolase (EC 3.5.1.24), encoded by mmed:Mame_02196.
- Glycocholate + H2O <=> Cholate + Glycine in the cytosol. Glycocholate amidohydrolase (EC 3.5.1.24), encoded by mmed:Mame_02196.
- Taurocholate + H2O <=> Taurine + Cholate in the cytosol. Taurocholate amidohydrolase (EC 3.5.1.24), encoded by mmed:Mame_02196.
- Taurochenodeoxycholate + H2O <=> Taurine + Chenodiol in the cytosol. chenodeoxycholoyltaurine amidohydrolase (EC 3.5.1.24, 3.5.1.74), encoded by mmed:Mame_02196.